Organism: Amycolatopsis pithecellobii. Proteins placed by automatic annotation (unreviewed entries).

Other members. Genes: shc (GKO32_18035, A0A6N7Z5C2)

Pathway: hopanoid biosynthesis (secondary metabolite biosynthesis) in Amycolatopsis pithecellobii.
